Asparagine biosynthesis in Bifidobacterium longum sub infantis ATCC 15697

Genome GCF_000020425.1 (Actinomycetota); 1 of 2 orthologous groups present.

- AsnB, Asparagine synthetase B (glutamine-hydrolyzing) (COG0367; EC 6.3.5.4): BLON_RS02460 (WP_012576890.1, 529 aa)
Not found in this genome: AsnA (COG2502)
